AMP biosynthesis via salvage pathway in Gracilibacillus orientalis

Class: Purine metabolism. Proteins placed by automatic annotation (unreviewed entries).

Sub-pathway: AMP from ADP
Step 1 of 1: adenylate kinase (EC 2.7.4.3). Genes: adk (SAMN04487943_11748, A0A1I4QPE1)
  AMP + ATP = 2 ADP [RHEA:12973]

Sub-pathway: AMP from adenine
Step 1 of 1: adenine phosphoribosyltransferase (EC 2.4.2.7). Genes: apt (SAMN04487943_1044, A0A1I4KK29)
  AMP + diphosphate = 5-phospho-alpha-D-ribose 1-diphosphate + adenine [RHEA:16609]
